DUMP biosynthesis in Pseudonocardia hydrocarbonoxydans

Class: Pyrimidine metabolism. Proteins placed by automatic annotation (unreviewed entries).

Sub-pathway: dUMP from dCTP
Step 1 of 1: dCTP deaminase (dUMP-forming) (EC 3.5.4.30). Genes: dcd (PHY01_38190, A0A4Y3WVZ2)
  dCTP + 2 H2O = dUMP + NH4(+) + diphosphate [RHEA:19205]

Sub-pathway: dUMP from dCTP (dUTP route)
Step 2 of 2: dUTP diphosphatase (EC 3.6.1.23). Genes: dut (PHY01_05860, A0A4Y3WHF8)
  dUTP + H2O = dUMP + diphosphate + H(+) [RHEA:10248]
